One subsystem of EMBL GEMs Nocardia thailandica NBRC 100428, a genome-scale metabolic model of Nocardia thailandica NBRC 100428: 8 reactions and 13 genes.
The model file names no subsystems; reactions are grouped by the subsystem or pathway that their identifiers have in BiGG, VMH, KEGG or MetaCyc, so a group may be only a fragment of its pathway.

- Cys-Gly + H2O => L-Cysteine + Glycine in the cytosol. Alanyl aminopeptidase (cys-gly) (EC 3.4.13.18), encoded by WP_043648911.1 or WP_043649774.1.
- O-Acetyl-L-serine + Reduced thioredoxin + Thiosulfate <=> Acetate + L-Cysteine + H+ + Sulfite + Oxidized thioredoxin in the cytosol. Cysteine synthase  Thiosulfate (EC 2.5.1.47, 2.5.1.49, 4.2.99.8), no gene assigned.
- ATP + GTP + H2O + Sulfate => Adenosine 5'-phosphosulfate + GDP + Phosphate + Diphosphate in the cytosol. Sulfate adenyltransferase (EC 2.7.7.4), encoded by WP_043658354.1 or (WP_043651575.1 and WP_043651578.1).
- Adenosine 5'-phosphosulfate + ATP => ADP + H+ + 3'-Phosphoadenylyl sulfate in the cytosol. Adenylyl-sulfate kinase (EC 2.7.1.25), encoded by WP_043651575.1 and WP_043651578.1.
- 3'-Phosphoadenylyl sulfate + Reduced thioredoxin => 2 H+ + Adenosine 3',5'-bisphosphate + Sulfite + Oxidized thioredoxin in the cytosol. Phosphoadenylyl-sulfate reductase (thioredoxin) (EC 1.8.4.8), encoded by WP_043649217.1 or WP_043650419.1 or WP_043659930.1.
- H2O + Adenosine 3',5'-bisphosphate => AMP + Phosphate in the cytosol. 3',5'-bisphosphate nucleotidase (EC 3.1.3.7), no gene assigned.
- Acetyl-CoA + L-Serine <=> O-Acetyl-L-serine + CoA in the cytosol. Serine O-acetyltransferase (EC 2.3.1.30), encoded by WP_085999631.1.
- O-Acetyl-L-serine + Hydrogen sulfide => Acetate + L-Cysteine + H+ in the cytosol. Cysteine synthase (EC 2.5.1.65), encoded by WP_043648626.1 or WP_043651412.1 or WP_043657357.1 or WP_052314610.1.

Genes: WP_043651575.1, WP_043651578.1, WP_043648911.1, WP_043649774.1, WP_043648626.1, WP_043651412.1, WP_043657357.1, WP_052314610.1, WP_043649217.1, WP_043650419.1, WP_043659930.1, WP_043658354.1, WP_085999631.1

Subsystem: Cysteine Metabolism